EMBL GEMs Sphingobium baderi DE 13: Murein Recycling
Organism: Sphingobium baderi DE 13
28 reactions and 17 genes.
The model file names no subsystems; reactions are grouped by the subsystem or pathway that their identifiers have in BiGG, VMH, KEGG or MetaCyc, so a group may be only a fragment of its pathway.

1. Murein D,D-endopeptidase (murein4px4px4p) (periplasm) (MDDEP4pp)
   H2O + Three disacharide linked murein units (tetrapeptide crosslinked tetrapeptide (A2pm->D-ala) & tetrapeptide corsslinked tetrapeptide (A2pm->D-ala)) (middle of chain) → Three disacharide linked murein units (tetrapeptide crosslinked tetrapeptide (A2pm->D-ala), one uncrosslinked tetrapaptide) (middle of chain)  (periplasm)

2. Murein lytic transglycosylase (murein4px4p4p) (periplasm) (MLTGY4pp)
   Three disacharide linked murein units (tetrapeptide crosslinked tetrapeptide (A2pm->D-ala), one uncrosslinked tetrapaptide) (middle of chain) → N-Acetyl-D-glucosamine(anhydrous)N-Acetylmuramyl-tetrapeptide + Two disacharide linked murein units, tetrapeptide corsslinked tetrapeptide (A2pm->D-ala) (middle of chain)  (periplasm)
   Genes: WP_062061113.1 or WP_062065710.1 or WP_062068060.1 or WP_082635347.1

3. N-Acetyl-D-glucosamine(anhydrous)N-Acetylmuramyl-tetrapeptide amidase (periplasm) (AGM4PApp)
   N-Acetyl-D-glucosamine(anhydrous)N-Acetylmuramyl-tetrapeptide + H2O → L-alanine-D-glutamate-meso-2,6-diaminoheptanedioate-D-alanine + N-Acetyl-D-glucosamine(anhydrous)N-Acetylmuramic acid  (periplasm)
   Genes: WP_062060709.1

4. Tetrapeptide (LalaDgluMdapDala) transport via ABC system (periplasm) (4PEPTabcpp)
   ATP [cytosol] + H2O [cytosol] + L-alanine-D-glutamate-meso-2,6-diaminoheptanedioate-D-alanine [periplasm] → L-alanine-D-glutamate-meso-2,6-diaminoheptanedioate-D-alanine [cytosol] + ADP [cytosol] + H+ [cytosol] + Phosphate [cytosol]

5. Tetrapeptide L,D-carboxypeptidase (4PCP)
   L-alanine-D-glutamate-meso-2,6-diaminoheptanedioate-D-alanine + H2O → L-alanine-D-glutamate-meso-2,6-diaminoheptanedioate + D-Alanine  (cytosol)
   Genes: WP_082635344.1

6. L-alanyl-gamma-D-glutamyl-meso-diaminopimelate hydrolase (LADGMDH)
   L-alanine-D-glutamate-meso-2,6-diaminoheptanedioate + H2O → Meso-2,6-Diaminoheptanedioate + L-alanine-D-glutamate  (cytosol)

7. L-alanyl-gamma-glutamate epimerase (ALAGLUE), EC 5.1.1.20
   L-alanine-D-glutamate ⇌ L-alanine-L-glutamate  (cytosol)
   Genes: WP_062060779.1

8. L-alanyl-gamma-L-glutamate peptidase (LALGP), EC 3.4.13.18
   L-alanine-L-glutamate + H2O → L-Alanine + L-Glutamate  (cytosol)

9. GlcNAc-anhMurNAc transport in via proton symport (periplasm) (AGMt2pp)
   N-Acetyl-D-glucosamine(anhydrous)N-Acetylmuramic acid [periplasm] + H+ [periplasm] → N-Acetyl-D-glucosamine(anhydrous)N-Acetylmuramic acid [cytosol] + H+ [cytosol]
   Genes: WP_062065814.1

10. N-Acetyl-D-glucosamine(anhydrous)N-Acetylmuramyl beta -1,4-N-acetylglucosaminidase (AGMH)
   N-Acetyl-D-glucosamine(anhydrous)N-Acetylmuramic acid + H2O → N-Acetyl-D-glucosamine + 1,6-anhydrous-N-Acetylmuramate  (cytosol)
   Genes: WP_062068608.1

11. N-acetylglucosamine kinase (ACGAMK), EC 2.7.1.59
   N-Acetyl-D-glucosamine + ATP → N-Acetyl-D-glucosamine 6-phosphate + ADP + H+  (cytosol)

12. 1,6-anhydrous-N-Acetylmuramate kinase (ANHMK)
   1,6-anhydrous-N-Acetylmuramate + ATP + H2O → N-acetylmuramate 6-phosphate + ADP + H+  (cytosol)
   Genes: WP_062066434.1

13. GlcNAc-anhMurNAc tetrapeptide transport in via proton symport (periplasm) (AGM4Pt2pp)
   N-Acetyl-D-glucosamine(anhydrous)N-Acetylmuramyl-tetrapeptide [periplasm] + H+ [periplasm] → N-Acetyl-D-glucosamine(anhydrous)N-Acetylmuramyl-tetrapeptide [cytosol] + H+ [cytosol]
   Genes: WP_062065814.1

14. N-Acetyl-D-glucosamine(anhydrous)N-Acetylmuramyl-tetrapeptide amidase (AGM4PA)
   N-Acetyl-D-glucosamine(anhydrous)N-Acetylmuramyl-tetrapeptide + H2O → L-alanine-D-glutamate-meso-2,6-diaminoheptanedioate-D-alanine + N-Acetyl-D-glucosamine(anhydrous)N-Acetylmuramic acid  (cytosol)
   Genes: WP_062067955.1

15. N-Acetyl-D-glucosamine(anhydrous)N-Acetylmuramyl-tetrapeptide L,D-carboxypeptidase (AGM4PCP)
   N-Acetyl-D-glucosamine(anhydrous)N-Acetylmuramyl-tetrapeptide + H2O → D-Alanine + N-Acetyl-D-glucosamine(anhydrous)N-Acetylmuramyl-tripeptide  (cytosol)
   Genes: WP_082635344.1

16. N-Acetyl-D-glucosamine(anhydrous)N-Acetylmuramyl-tripeptide amidase (AGM3PA)
   N-Acetyl-D-glucosamine(anhydrous)N-Acetylmuramyl-tripeptide + H2O → L-alanine-D-glutamate-meso-2,6-diaminoheptanedioate + N-Acetyl-D-glucosamine(anhydrous)N-Acetylmuramic acid  (cytosol)
   Genes: WP_062067955.1

17. N-Acetyl-D-glucosamine(anhydrous)N-Acetylmuramyl-tripeptide beta -1,4-N-acetylglucosaminidase (AGM3PH)
   N-Acetyl-D-glucosamine(anhydrous)N-Acetylmuramyl-tripeptide + H2O → N-Acetyl-D-glucosamine + 1,6-anhydrous-N-Acetylmuramyl-tripeptide  (cytosol)
   Genes: WP_062068608.1

18. Anhydrous-N-Acetylmuramyl-tripeptide amidase (AM3PA)
   1,6-anhydrous-N-Acetylmuramyl-tripeptide + H2O → L-alanine-D-glutamate-meso-2,6-diaminoheptanedioate + 1,6-anhydrous-N-Acetylmuramate  (cytosol)
   Genes: WP_062067955.1

19. N-Acetyl-D-glucosamine(anhydrous)N-Acetylmuramyl-tetrapeptide beta -1,4-N-acetylglucosaminidase (AGM4PH)
   N-Acetyl-D-glucosamine(anhydrous)N-Acetylmuramyl-tetrapeptide + H2O → N-Acetyl-D-glucosamine + 1,6-anhydrous-N-Acetylmuramyl-tetrapeptide  (cytosol)
   Genes: WP_062068608.1

20. Anhydrous-N-Acetylmuramyl-tetrapeptide amidase (AM4PA)
   1,6-anhydrous-N-Acetylmuramyl-tetrapeptide + H2O → L-alanine-D-glutamate-meso-2,6-diaminoheptanedioate-D-alanine + 1,6-anhydrous-N-Acetylmuramate  (cytosol)
   Genes: WP_062067955.1

21. Anhydrous-N-Acetylmuramyl-tetrapeptide L,D-carboxypeptidase (AM4PCP)
   1,6-anhydrous-N-Acetylmuramyl-tetrapeptide + H2O → D-Alanine + 1,6-anhydrous-N-Acetylmuramyl-tripeptide  (cytosol)
   Genes: WP_082635344.1

22. Murein D,D-endopeptidase (murein4px4p) (periplasm) (MDDEP1pp)
   H2O + Two disacharide linked murein units, tetrapeptide corsslinked tetrapeptide (A2pm->D-ala) (middle of chain) → Two linked disacharide tetrapeptide murein units (uncrosslinked, middle of chain)  (periplasm)

23. Murein lytic transglycosylase (murein4p4p) (periplasm) (MLTGY1pp)
   Two linked disacharide tetrapeptide murein units (uncrosslinked, middle of chain) → 2 N-Acetyl-D-glucosamine(anhydrous)N-Acetylmuramyl-tetrapeptide  (periplasm)
   Genes: WP_062061113.1 or WP_062065710.1 or WP_062068060.1 or WP_082635347.1

24. Murein L,D-endopeptidase (murein5px3p) (periplasm) (MLDEP2pp)
   H2O + Two disacharide linked murein units, pentapeptide corsslinked tripeptide (A2pm->A2pm) (middle of chain) → Two linked disacharide pentapeptide and tripeptide murein units (uncrosslinked, middle of chain)  (periplasm)
   Genes: WP_062062090.1 or WP_062064609.1 or WP_062065867.1 or WP_062067859.1 or WP_062068206.1 or WP_082635136.1

25. Murein lytic transglycosylase (murein4p3p) (periplasm) (MLTGY2pp)
   Two linked disacharide tetrapeptide and tripeptide murein units (uncrosslinked, middle of chain) → N-Acetyl-D-glucosamine(anhydrous)N-Acetylmuramyl-tripeptide + N-Acetyl-D-glucosamine(anhydrous)N-Acetylmuramyl-tetrapeptide  (periplasm)
   Genes: WP_062061113.1 or WP_062065710.1 or WP_062068060.1 or WP_082635347.1

26. N-Acetyl-D-glucosamine(anhydrous)N-Acetylmuramyl-tripeptide amidase (periplasm) (AGM3PApp)
   N-Acetyl-D-glucosamine(anhydrous)N-Acetylmuramyl-tripeptide + H2O → L-alanine-D-glutamate-meso-2,6-diaminoheptanedioate + N-Acetyl-D-glucosamine(anhydrous)N-Acetylmuramic acid  (periplasm)
   Genes: WP_062060709.1

27. GlcNAc-anhMurNAc tripeptide transport in via proton symport (periplasm) (AGM3Pt2pp)
   N-Acetyl-D-glucosamine(anhydrous)N-Acetylmuramyl-tripeptide [periplasm] + H+ [periplasm] → N-Acetyl-D-glucosamine(anhydrous)N-Acetylmuramyl-tripeptide [cytosol] + H+ [cytosol]
   Genes: WP_062065814.1

28. Murein lytic transglycosylase (murein3p3p) (periplasm) (MLTGY3pp)
   Two linked disacharide tripeptide murein units (uncrosslinked, middle of chain) → 2 N-Acetyl-D-glucosamine(anhydrous)N-Acetylmuramyl-tripeptide  (periplasm)
   Genes: WP_062061113.1 or WP_062065710.1 or WP_062068060.1 or WP_082635347.1